Organism: Ectothiorhodosinus mongolicus. Proteins placed by automatic annotation (unreviewed entries).

Member: 3-deoxy-8-phosphooctulonate synthase (EC 2.5.1.55). Genes: kdsA (SAMN05216526_0303, A0A1R3VMN6)
  D-arabinose 5-phosphate + phosphoenolpyruvate + H2O = 3-deoxy-alpha-D-manno-2-octulosonate-8-phosphate + phosphate [RHEA:14053]

Pathway: lipopolysaccharide biosynthesis (bacterial outer membrane biogenesis) in Ectothiorhodosinus mongolicus.
